DTDP-L-rhamnose biosynthesis in Parapedobacter luteus

Class: Carbohydrate biosynthesis. Proteins placed by automatic annotation (unreviewed entries).

Member: dTDP-4-dehydrorhamnose 3,5-epimerase (EC 5.1.3.13). Genes: SAMN05660226_00653 (A0A1T5A775), SAMN05660226_00758 (A0A1T5AHM3), SAMN05660226_02776 (A0A1T5DF93)
  dTDP-4-dehydro-6-deoxy-alpha-D-glucose = dTDP-4-dehydro-beta-L-rhamnose [RHEA:16969]
Member: dTDP-4-dehydrorhamnose reductase (EC 1.1.1.133). Genes: SAMN05660226_00298 (A0A1T4ZYC5), SAMN05660226_02777 (A0A1T5DFT7)
  dTDP-beta-L-rhamnose + NADP(+) = dTDP-4-dehydro-beta-L-rhamnose + NADPH + H(+) [RHEA:21796]
